CDP-diacylglycerol biosynthesis in Candidatus Vecturithrix granuli

Class: Phospholipid metabolism. Proteins placed by automatic annotation (unreviewed entries).

Sub-pathway: CDP-diacylglycerol from sn-glycerol 3-phosphate
Step 3 of 3: phosphatidate cytidylyltransferase (EC 2.7.7.41). Genes: U27_04673 (A0A081BZF1)
  a 1,2-diacyl-sn-glycero-3-phosphate + CTP + H(+) = a CDP-1,2-diacyl-sn-glycerol + diphosphate [RHEA:16229]
